Prostaglandin biosynthesis in Asarcornis scutulata

Class: Lipid metabolism. Proteins placed by automatic annotation (unreviewed entries).

Member: prostaglandin-E synthase (EC 5.3.99.3). Genes: Ptges2 (ASASCU_R07398, A0A7K7LN83)
  prostaglandin H2 = prostaglandin E2 [RHEA:12893]
  prostaglandin H2 = (12S)-hydroxy-(5Z,8E,10E)-heptadecatrienoate + malonaldehyde [RHEA:48644]
Member. Genes: Ptgs1 (ASASCU_R07193, A0A7K7LN52)
  (9Z,12Z)-octadecadienoate + AH2 + O2 = (9R)-hydroxy-(10E,12Z)-octadecadienoate + A + H2O [RHEA:75447]
  (9Z,12Z)-octadecadienoate + AH2 + O2 = (13S)-hydroxy-(9Z,11E)-octadecadienoate + A + H2O [RHEA:75451]
  (9Z,12Z)-octadecadienoate + AH2 + O2 = (13R)-hydroxy-(9Z,11E)-octadecadienoate + A + H2O [RHEA:75455]
  (9Z,12Z)-octadecadienoate + AH2 + O2 = (9S)-hydroxy-(10E,12Z)-octadecadienoate + A + H2O [RHEA:75459]
